Organism: Dictyostelium purpureum. Proteins placed by automatic annotation (unreviewed entries).

Sub-pathway: NAD(+) from deamido-NAD(+) (L-Gln route)
Step 1 of 1: NAD(+) synthase (glutamine-hydrolyzing) (EC 6.3.5.1). Genes: DICPUDRAFT_56621 (F0ZSB7)
  deamido-NAD(+) + L-glutamine + ATP + H2O = L-glutamate + AMP + diphosphate + NAD(+) + H(+) [RHEA:24384]

Sub-pathway: nicotinate D-ribonucleotide from nicotinate
Step 1 of 1: nicotinate phosphoribosyltransferase (EC 6.3.4.21). Genes: DICPUDRAFT_154831 (F0ZSD7)
  5-phospho-alpha-D-ribose 1-diphosphate + nicotinate + ATP + H2O = nicotinate beta-D-ribonucleotide + ADP + phosphate + diphosphate [RHEA:36163]

Sub-pathway: quinolinate from L-kynurenine
Step 2 of 3: kynureninase (EC 3.7.1.3). Genes: kynu (DICPUDRAFT_74692, F0Z8G9)
  L-kynurenine + H2O = anthranilate + L-alanine + H(+) [RHEA:16813]
  3-hydroxy-L-kynurenine + H2O = 3-hydroxyanthranilate + L-alanine + H(+) [RHEA:25143]
Step 3 of 3: 3-hydroxyanthranilate 3,4-dioxygenase (EC 1.13.11.6). Genes: DICPUDRAFT_58919 (F1A3J7)
  3-hydroxyanthranilate + O2 = (2Z,4Z)-2-amino-3-carboxymuconate 6-semialdehyde [RHEA:17953]

Sub-pathway: nicotinate D-ribonucleotide from quinolinate
Step 1 of 1: nicotinate-nucleotide diphosphorylase (carboxylating) (EC 2.4.2.19). Genes: DICPUDRAFT_59260 (F1A556)
  nicotinate beta-D-ribonucleotide + CO2 + diphosphate = quinolinate + 5-phospho-alpha-D-ribose 1-diphosphate + 2 H(+) [RHEA:12733]

Pathway: NAD(+) biosynthesis (cofactor biosynthesis) in Dictyostelium purpureum.
